A KEGG organism pathway
Organism: Sulfurimonas marina (Prokaryotes > Bacteria > Campylobacterota > Sulfurimonas)
Derived from the reference map by orthology, which does not show that the pathway is active here.

## Reactions
  Succinate <=> Fumarate. Quinone + Succinate <=> Hydroquinone + Fumarate (R02164, EC 1.3.5.1). Catalysed by succinate dehydrogenase flavoprotein subunit: sdhA (FJR03_05370); succinate dehydrogenase iron-sulfur subunit: sdhB (FJR03_05365); succinate dehydrogenase cytochrome b subunit: FJR03_05360.
  Pyruvate => (S)-2-Acetolactate. (S)-2-Acetolactate + CO2 <=> 2 Pyruvate (R00226, EC 2.2.1.6). Catalysed by acetolactate synthase I/II/III large subunit: FJR03_06170; acetolactate synthase I/III small subunit: ilvN (FJR03_06165).
  Pyruvate => Acetyl-CoA. 2 Reduced ferredoxin + Acetyl-CoA + CO2 + 2 H+ <=> 2 Oxidized ferredoxin + Pyruvate + CoA (R01196, EC 1.2.7.1, 1.2.7.11). Catalysed by pyruvate ferredoxin oxidoreductase alpha subunit: FJR03_10310; pyruvate ferredoxin oxidoreductase beta subunit: FJR03_10305; pyruvate ferredoxin oxidoreductase delta subunit: FJR03_10315; pyruvate ferredoxin oxidoreductase gamma subunit: FJR03_10320; 2-oxoglutarate/2-oxoacid ferredoxin oxidoreductase subunit alpha: FJR03_05925; 2-oxoglutarate/2-oxoacid ferredoxin oxidoreductase subunit beta: FJR03_05920; pyruvate-ferredoxin/flavodoxin oxidoreductase: nifJ (FJR03_05530).
  Glutaconyl-1-CoA => Crotonoyl-CoA. Glutaconyl-1-CoA <=> Crotonoyl-CoA + CO2 (R03028, EC 1.3.8.6, 7.2.4.5). Catalysed by carboxybiotin decarboxylase: FJR03_07285.

## Compounds on the reference map, across all species
Pyruvate; Acetyl-CoA; L-Glutamate; 2-Oxoglutarate; Succinate; Succinyl-CoA; Fumarate; Methanol; Butanoyl-CoA; Acetoacetate; Acetone; Succinate semialdehyde; Butanoic acid; Acetoacetyl-CoA; 4-Aminobutanoate; (S)-3-Hydroxy-3-methylglutaryl-CoA; (R)-Malate; Diacetyl; (R)-Acetoin; Crotonoyl-CoA; 4-Hydroxybutanoic acid; (R)-3-Hydroxybutanoate; (S)-3-Hydroxybutanoyl-CoA; Maleic acid; Butanal; (S)-Acetoin; Propan-2-ol; Vinylacetyl-CoA; Glutaconyl-1-CoA; Butanoylphosphate; 2-Hydroxyglutarate; (R,R)-Butane-2,3-diol; (S,S)-Butane-2,3-diol; 2-Hydroxyglutaryl-CoA; (R)-3-Hydroxybutanoyl-CoA; (R)-3-((R)-3-Hydroxybutanoyloxy)butanoate; (S)-2-Acetolactate; 1-Butanol; Poly-beta-hydroxybutyrate; 3-Butynoate; 3-Butyn-1-al; 3-Butyn-1-ol; 4-Hydroxybutyryl-CoA; Methyl acetate; meso-2,3-Butanediol; Propane; Butane

Name of this pathway: Butanoate metabolism - Sulfurimonas marina
KEGG pathway smax00650
Class: Metabolism > Carbohydrate metabolism

## Related pathways
  Glycolysis / Gluconeogenesis; Citrate cycle (TCA cycle); Alanine, aspartate and glutamate metabolism; Arginine and proline metabolism; Pyruvate metabolism; Vitamin B6 metabolism
